RNA polymerase in Fundicoccus culcitae DM20194951

Genome GCF_024661895.1 (Bacilli); 10 of 16 orthologous groups present.

- RpoA, DNA-directed RNA polymerase, alpha subunit/40 kD subunit (COG0202): NRE15_RS07885 (WP_313792347.1, 314 aa)
- RpoB, DNA-directed RNA polymerase, beta subunit/140 kD subunit (COG0085): NRE15_RS08810 (WP_313792515.1, 1211 aa)
- RpoC, DNA-directed RNA polymerase, beta' subunit/160 kD subunit (COG0086): NRE15_RS08805 (WP_313792514.1, 1208 aa)
- RpoD, DNA-directed RNA polymerase, sigma subunit (sigma70/sigma32) (COG0568): NRE15_RS02395 (WP_313794024.1, 391 aa)
- RpoE, DNA-directed RNA polymerase specialized sigma subunit, sigma24 family (COG1595): NRE15_RS04670 (WP_313794441.1, 164 aa), NRE15_RS08935 (WP_313792538.1, 202 aa)
- RpoE, DNA-directed RNA polymerase, delta subunit (COG3343): NRE15_RS09700 (WP_313792680.1, 226 aa)
- RpoEps, DNA-dependent RNA polymerase auxiliary subunit epsilon (COG5503): NRE15_RS00765 (WP_313793736.1, 71 aa)
- RpoN, DNA-directed RNA polymerase specialized sigma subunit, sigma54 homolog (COG1508): NRE15_RS08575 (WP_313792474.1, 431 aa)
- RpoZ, DNA-directed RNA polymerase, subunit K/omega (COG1758): NRE15_RS14525 (WP_313793580.1, 64 aa)
- FliA, DNA-directed RNA polymerase specialized sigma subunit (COG1191): NRE15_RS04380 (WP_313794385.1, 184 aa)
Not found in this genome: RpoF (COG1460), RPB5 (COG2012), RPB7 (COG1095), RPB9 (COG1594), RPB11 (COG1761), RPC10 (COG1996)
